# RNA processing > RNA modification > thiolation > CTU1-URM1 pathway > CTU1-CTU2 tRNA thiouridylase complex

Organism: Triticum turgidum
Source: MapMan bin assignment (PLAZA 5.0)

RNA processing > RNA modification > thiolation > CTU1-URM1 pathway > CTU1-CTU2 tRNA thiouridylase complex > component CTU1 (1):
NCS6

RNA processing > RNA modification > thiolation > CTU1-URM1 pathway > CTU1-CTU2 tRNA thiouridylase complex > component CTU2 (2):
TRITD5Av1G034780, TRITD5Bv1G032340

Identifier: 16.5.5.1.4
Parent bin: RNA processing > RNA modification > thiolation > CTU1-URM1 pathway
Child terms with annotated genes: RNA processing > RNA modification > thiolation > CTU1-URM1 pathway > CTU1-CTU2 tRNA thiouridylase complex > component CTU1 (1); RNA processing > RNA modification > thiolation > CTU1-URM1 pathway > CTU1-CTU2 tRNA thiouridylase complex > component CTU2 (2)
